SND1: predicted functional interactions
Reactome functional interaction network. Organism: Homo sapiens.

- SND1 has a predicted functional interaction (classifier score) with CNOT1 (0.89), DHX9 (0.89), HNRNPC (0.88), HNRNPU (0.93), ILF2 (0.88), PIWIL1 (0.93), SERBP1 (0.90), SYNCRIP (0.88).